7,8-dihydroneopterin triphosphate biosynthesis in Candidatus Nanopelagicus abundans

Class: Cofactor biosynthesis. Proteins placed by automatic annotation (unreviewed entries).

Sub-pathway: 7,8-dihydroneopterin triphosphate from GTP
Step 1 of 1: GTP cyclohydrolase I (EC 3.5.4.16). Genes: folE (B1sIIB91_00180, A0A249L2Q2)
  GTP + H2O = 7,8-dihydroneopterin 3'-triphosphate + formate + H(+) [RHEA:17473]
